Enterococcus sp. DIV0849a
=========================

Carbohydrate-active enzymes of this genome, by CAZy family (locus or protein name [GenBank protein]).
Taxonomy ID: 2230879
Lineage: cellular organisms; Bacteria; Bacillati; Bacillota; Bacilli; Lactobacillales; Enterococcaceae; Enterococcus; unclassified Enterococcus
Glycoside Hydrolases (GH) in 74 proteins; GlycosylTransferases (GT) in 29 proteins; Carbohydrate Esterases (CE) in 3 proteins; Auxiliary Activitys (AA) in 2 proteins; Carbohydrate-Binding Modules (CBM) in 14 proteins

GH1
  DOK80_001307 [WYJ82797.1]
  DOK80_002995 [WYJ84442.1]
  DOK80_001315 [WYJ82805.1]
  DOK80_000970 [WYJ82466.1]
  DOK80_002568 [WYJ84019.1]
  DOK80_002826 [WYJ84276.1]
  DOK80_001432 [WYJ82922.1]
  DOK80_001450 [WYJ82940.1]
  DOK80_001870 [WYJ83360.1]
  DOK80_000693 [WYJ82189.1]
  DOK80_001595 [WYJ83085.1]
  DOK80_002226 [WYJ83705.1]
  DOK80_000405 [WYJ81919.1]
  DOK80_001369 [WYJ82859.1]
  DOK80_001286 [WYJ82776.1]
  DOK80_002520 [WYJ83971.1]
  DOK80_000596 [WYJ82093.1]
GH3
  DOK80_000326 [WYJ81840.1]
  DOK80_001382 [WYJ82872.1]
  DOK80_000570 [WYJ82067.1]
GH4
  DOK80_000047 [WYJ81561.1]
  DOK80_002746 [WYJ84197.1]
  DOK80_003321 [WYJ84766.1]
GH13
  DOK80_002254 [WYJ83733.1]
  DOK80_002328 [WYJ83807.1]
  DOK80_003418 [WYJ84862.1]
  DOK80_003064 [WYJ84511.1]
  DOK80_002255 (fragment) [WYJ83734.1]
  DOK80_000918 [WYJ82414.1]
GH18
  DOK80_002336 [WYJ83815.1]
  DOK80_001249 [WYJ82739.1]
GH18+CBM5
  DOK80_001435 [WYJ82925.1]
GH20
  DOK80_001552 [WYJ83042.1]
GH23
  DOK80_001519 [WYJ83009.1]
  DOK80_000114 [WYJ81628.1]
  DOK80_000761 [WYJ82257.1]
GH25
  DOK80_002865 [WYJ84314.1]
GH25+CBM12
  DOK80_002022 [WYJ83512.1]
GH32
  DOK80_003066 [WYJ84513.1]
  DOK80_002326 [WYJ83805.1]
  DOK80_001611 [WYJ83101.1]
GH35
  DOK80_001688 [WYJ83178.1]
GH36
  DOK80_002329 [WYJ83808.1]
GH38
  DOK80_000599 [WYJ82096.1]
  DOK80_000538 [WYJ82035.1]
  DOK80_001554 [WYJ83044.1]
GH39
  DOK80_001868 [WYJ83358.1]
GH65
  DOK80_001856 [WYJ83346.1]
  DOK80_001305 [WYJ82795.1]
  DOK80_002267 [WYJ83746.1]
GH73
  DOK80_000473 [WYJ81970.1]
  DOK80_000744 [WYJ82240.1]
  DOK80_000883 [WYJ82379.1]
  DOK80_001339 [WYJ82829.1]
  DOK80_001514 [WYJ83004.1]
  DOK80_000088 [WYJ81602.1]
  DOK80_000576 [WYJ82073.1]
GH73+CBM50
  DOK80_000192 [WYJ81706.1]
GH73+CBM50+CBM50
  DOK80_001444 [WYJ82934.1]
GH73+CBM50+CBM50+CBM50+CBM50+CBM50
  DOK80_002559 [WYJ84010.1]
GH92
  DOK80_001557 [WYJ83047.1]
GH94
  DOK80_000325 [WYJ81839.1]
GH101
  DOK80_001681 [WYJ83171.1]
GH125
  DOK80_001555 [WYJ83045.1]
  DOK80_000535 [WYJ82032.1]
GH170
  DOK80_002603 [WYJ84054.1]
  DOK80_000243 [WYJ81757.1]
  DOK80_003459 [WYJ84903.1]
  DOK80_003125 [WYJ84572.1]
GHnc
  DOK80_001356 [WYJ82846.1]
  DOK80_000886 [WYJ82382.1]
GT1
  DOK80_001218 (fragment) [WYJ82708.1]
  DOK80_001219 (fragment) [WYJ82709.1]
GT2
  DOK80_002633 [WYJ84084.1]
  DOK80_001180 [WYJ82670.1]
  DOK80_002864 [WYJ84313.1]
  DOK80_002101 [WYJ83580.1]
  DOK80_001195 [WYJ82685.1]
  DOK80_002869 [WYJ84318.1]
  DOK80_001242 [WYJ82732.1]
  DOK80_000519 [WYJ82016.1]
  DOK80_002854 [WYJ84303.1]
  DOK80_002848 [WYJ84297.1]
  DOK80_002846 [WYJ84295.1]
  DOK80_002859 [WYJ84308.1]
GT2+GT2
  DOK80_002860 [WYJ84309.1]
GT4
  DOK80_001149 [WYJ82645.1]
  DOK80_001184 [WYJ82674.1]
  DOK80_001150 [WYJ82646.1]
GT5
  DOK80_003278 [WYJ84723.1]
GT28
  DOK80_002781 [WYJ84231.1]
GT51
  DOK80_000354 [WYJ81868.1]
  DOK80_002337 [WYJ83816.1]
  DOK80_003190 [WYJ84635.1]
GT119
  DOK80_003438 [WYJ84882.1]
  DOK80_003379 [WYJ84824.1]
  DOK80_003380 [WYJ84825.1]
  DOK80_000659 [WYJ82156.1]
GTnc
  DOK80_002847 [WYJ84296.1]
  DOK80_001182 [WYJ82672.1]
CE4
  DOK80_002066 [WYJ83556.1]
CE9
  DOK80_003422 [WYJ84866.1]
  DOK80_001860 [WYJ83350.1]
AA10
  DOK80_001248 [WYJ82738.1]
AA10+CBM5
  DOK80_002252 [WYJ83731.1]
CBM13+CBM13+CBM13
  DOK80_000995 [WYJ82491.1]
CBM32+GH85
  DOK80_001551 [WYJ83041.1]
CBM34+GH13
  DOK80_002256 [WYJ83735.1]
CBM48+GH13
  DOK80_003275 [WYJ84720.1]
CBM50
  DOK80_001370 [WYJ82860.1]
  DOK80_000230 [WYJ81744.1]
  DOK80_002618 [WYJ84069.1]
  DOK80_001442 [WYJ82932.1]